A KEGG organism pathway
Organism: Citrobacter arsenatis (Prokaryotes > Bacteria > Enterobacteria > Citrobacter)
Genes are placed on KEGG's reference pathway by orthology. The organism may not use every step.

## Interactions and regulation (reference wiring, genes placed by orthology)
Key: -> activation, -| inhibition, => induced expression, =| repressed expression, --- binding, -+- dissociation, ..> indirect effect, -/- lost interaction, ... state change.
E1B03_19615 [iscS] -> sseA
E1B03_19615 [iscS] -> tusA
tusA -> tusD
tusD -> tusC; tusE
tusE -> mnmA (binding/association)
moaD --- moeB
moaD -> moaE
E1B03_11720 [ynjE] is linked to E1B03_19615 [iscS] (relation type not given)
E1B03_19615 [iscS] -> moeB
tusB -> tusC
E1B03_19615 [iscS] -> thiI
thiI --- E1B03_02395 [thiF]
thiS -> E1B03_02395 [thiF]

## Genes
mnmA (E1B03_11350): tRNA 2-thiouridine(34) synthase MnmA [K00566; EC 2.8.1.13]
sseA (E1B03_19570): 3-mercaptopyruvate sulfurtransferase [K01011; EC 2.8.1.1, 2.8.1.2]
E1B03_02395: HesA/MoeB/ThiF family protein [K03148; EC 2.7.7.73]
thiI (E1B03_06830): tRNA 4-thiouridine(8) synthase ThiI [K03151; EC 2.8.1.4]
thiS (E1B03_02390): sulfur carrier protein [K03154]
moaE (E1B03_09125): molybdopterin synthase catalytic subunit MoaE [K03635; EC 2.8.1.12]
moaD (E1B03_09120): sulfur-carrier protein [K03636]
moaC (E1B03_09115): cyclic pyranopterin monophosphate synthase MoaC [K03637; EC 4.6.1.17]
moaB (E1B03_09110): molybdenum cofactor biosynthesis protein B [K03638; EC 2.7.7.75]
moaA (E1B03_09105): GTP 3',8-cyclase MoaA [K03639; EC 4.1.99.22]
E1B03_04575: molybdopterin adenylyltransferase [K03831; EC 2.7.7.75]
tusA (E1B03_24820): tRNA 2-thiouridine synthesizing protein A [K04085; EC 2.8.1.-]
E1B03_19615: IscS subfamily cysteine desulfurase [K04487; EC 2.8.1.7]
tusD (E1B03_24205): tRNA 2-thiouridine synthesizing protein D [K07235; EC 2.8.1.-]
tusC (E1B03_24200): tRNA 2-thiouridine synthesizing protein C [K07236]
tusB (E1B03_24195): tRNA 2-thiouridine synthesizing protein B [K07237]
tusE (E1B03_09960): tRNA 2-thiouridine synthesizing protein E [K11179; EC 2.8.1.-]
E1B03_11720: sulfurtransferase [K21028; EC 2.8.1.11]
moeB (E1B03_09335): molybdopterin-synthase adenylyltransferase MoeB [K21029; EC 2.7.7.80]

Name of this pathway: Sulfur relay system - Citrobacter arsenatis
KEGG pathway cars04122
Class: Genetic Information Processing > Folding, sorting and degradation
